IMP biosynthesis via de novo pathway in Metarhizium brunneum

Class: Purine metabolism. Proteins placed by automatic annotation (unreviewed entries).

Sub-pathway: 5-amino-1-(5-phospho-D-ribosyl)imidazole from N(2)-formyl-N(1)-(5-phospho-D-ribosyl)glycinamide
Step 1 of 2: phosphoribosylformylglycinamidine synthase (EC 6.3.5.3). Genes: G6M90_00g009490 (A0A7D5UU29)
  N(2)-formyl-N(1)-(5-phospho-beta-D-ribosyl)glycinamide + L-glutamine + ATP + H2O = 2-formamido-N(1)-(5-O-phospho-beta-D-ribosyl)acetamidine + L-glutamate + ADP + phosphate + H(+) [RHEA:17129]
Step 2 of 2: phosphoribosylformylglycinamidine cyclo-ligase (EC 6.3.3.1). Genes: ADE1_0 (G6M90_00g048940, A0A7D5UUA8)
  2-formamido-N(1)-(5-O-phospho-beta-D-ribosyl)acetamidine + ATP = 5-amino-1-(5-phospho-beta-D-ribosyl)imidazole + ADP + phosphate + H(+) [RHEA:23032]
Step 2 of 2: phosphoribosylformylglycinamidine cyclo-ligase (EC 6.3.3.1); phosphoribosylamine--glycine ligase (EC 6.3.4.13). Genes: ADE1_1 (G6M90_00g057640, A0A7D5UWN2)
  2-formamido-N(1)-(5-O-phospho-beta-D-ribosyl)acetamidine + ATP = 5-amino-1-(5-phospho-beta-D-ribosyl)imidazole + ADP + phosphate + H(+) [RHEA:23032]
  5-phospho-beta-D-ribosylamine + glycine + ATP = N(1)-(5-phospho-beta-D-ribosyl)glycinamide + ADP + phosphate + H(+) [RHEA:17453]

Sub-pathway: 5-amino-1-(5-phospho-D-ribosyl)imidazole-4-carboxylate from 5-amino-1-(5-phospho-D-ribosyl)imidazole (carboxylase route)
Step 1 of 1: phosphoribosylaminoimidazole carboxylase (EC 4.1.1.21). Genes: ADE2 (G6M90_00g036350, A0A7D5Z2K3)
  5-amino-1-(5-phospho-D-ribosyl)imidazole-4-carboxylate + H(+) = 5-amino-1-(5-phospho-beta-D-ribosyl)imidazole + CO2 [RHEA:10792]

Sub-pathway: 5-amino-1-(5-phospho-D-ribosyl)imidazole-4-carboxamide from 5-amino-1-(5-phospho-D-ribosyl)imidazole-4-carboxylate
Step 2 of 2: adenylosuccinate lyase (EC 4.3.2.2). Genes: ADE13 (G6M90_00g054810, A0A7D5UZ33)
  N(6)-(1,2-dicarboxyethyl)-AMP = fumarate + AMP [RHEA:16853]
  (2S)-2-[5-amino-1-(5-phospho-beta-D-ribosyl)imidazole-4-carboxamido]succinate = 5-amino-1-(5-phospho-beta-D-ribosyl)imidazole-4-carboxamide + fumarate [RHEA:23920]

Sub-pathway: IMP from 5-formamido-1-(5-phospho-D-ribosyl)imidazole-4-carboxamide
Step 1 of 1: IMP cyclohydrolase (EC 3.5.4.10); phosphoribosylaminoimidazolecarboxamide formyltransferase (EC 2.1.2.3). Genes: ADE17 (G6M90_00g100580, A0A7D5V424)
  IMP + H2O = 5-formamido-1-(5-phospho-D-ribosyl)imidazole-4-carboxamide [RHEA:18445]
  (6R)-10-formyltetrahydrofolate + 5-amino-1-(5-phospho-beta-D-ribosyl)imidazole-4-carboxamide = 5-formamido-1-(5-phospho-D-ribosyl)imidazole-4-carboxamide + (6S)-5,6,7,8-tetrahydrofolate [RHEA:22192]

Not placed at a step:
Other members. Genes: ade7 (G6M90_00g061140, A0A7D5Z811)
